A KEGG organism pathway
Organism: Candidatus Electrothrix laxa (Prokaryotes > Bacteria > Thermodesulfobacteriota > Electrothrix)
Genes are placed on KEGG's reference pathway by orthology. The organism may not use every step.
Only part of this genome's gene assignments is listed here.

Genes
* KKHLCK_03140: AMP-binding protein [K01897; EC 6.2.1.3]

Name of this pathway: Peroxisome - Candidatus Electrothrix laxa
KEGG pathway elax04146
Class: Cellular Processes > Transport and catabolism

Peroxisomes are essential organelles that play a key role in redox signalling and lipid homeostasis. They contribute to many crucial metabolic processes such as fatty acid oxidation, biosynthesis of ether lipids and free radical detoxification. The biogenesis of peroxisomes starts with the early peroxins PEX3, PEX16 and PEX19 and proceeds via several steps. The import of membrane proteins into peroxisomes needs PEX19 for recognition, targeting and insertion via docking at PEX3. Matrix proteins in the cytosol are recognized by peroxisomal targeting signals (PTS) and transported to the docking complex at the peroxisomal membrane. Peroxisomes' deficiencies lead to severe and often fatal inherited peroxisomal disorders (PD). PDs are usually classified in two groups. The first group is disorders of peroxisome biogenesis which include Zellweger syndrome, and the second group is single peroxisomal enzyme deficiencies.
